Organism: Lautropia dentalis. Proteins placed by automatic annotation (unreviewed entries).

Sub-pathway: CoA from (R)-pantothenate
Step 1 of 5: pantothenate kinase (EC 2.7.1.33). Genes: coaA (EHV23_10900, A0A426FMI2)
  (R)-pantothenate + ATP = (R)-4'-phosphopantothenate + ADP + H(+) [RHEA:16373]
Step 3 of 5: phosphopantothenoylcysteine decarboxylase (EC 4.1.1.36); phosphopantothenate--cysteine ligase (CTP) (EC 6.3.2.5). Genes: coaBC (EHV23_05730, A0A3R8LSF6)
  N-[(R)-4-phosphopantothenoyl]-L-cysteine + H(+) = (R)-4'-phosphopantetheine + CO2 [RHEA:16793]
  (R)-4'-phosphopantothenate + L-cysteine + CTP = N-[(R)-4-phosphopantothenoyl]-L-cysteine + CMP + diphosphate + H(+) [RHEA:19397]
Step 4 of 5: pantetheine-phosphate adenylyltransferase (EC 2.7.7.3). Genes: coaD (EHV23_11715, A0A3R8NR88)
  (R)-4'-phosphopantetheine + ATP + H(+) = 3'-dephospho-CoA + diphosphate [RHEA:19801]

Pathway: coenzyme A biosynthesis (cofactor biosynthesis) in Lautropia dentalis.
